Organism: Limimaricola soesokkakensis. Proteins placed by automatic annotation (unreviewed entries).

Member: cytochrome-c oxidase (EC 7.1.1.9). Genes: CLV79_103180 (A0A1X6YB09), CLV79_102359 (A0A1X6YZA9), CLV79_105108 (A0A1X6ZDG2)
  4 Fe(II)-[cytochrome c] + O2 + 8 H(+)(in) = 4 Fe(III)-[cytochrome c] + 2 H2O + 4 H(+)(out) [RHEA:11436]

Pathway: oxidative phosphorylation (energy metabolism) in Limimaricola soesokkakensis.
